Nucleotide Salvage Pathway in Lactobacillus saniviri JCM 17471 DSM 24301
Subsystem of EMBL GEMs Lactobacillus saniviri JCM 17471 DSM 24301, a genome-scale metabolic model of Lactobacillus saniviri JCM 17471 DSM 24301. It holds 50 reactions and 18 genes.
The model file names no subsystems; reactions are grouped by the subsystem or pathway that their identifiers have in BiGG, VMH, KEGG or MetaCyc, so a group may be only a fragment of its pathway.

reaction | equation | compartment | EC | gene rule | PMID
Adenosine deaminase | Adenosine + H+ + H2O => Inosine + Ammonium | cytosol | 3.5.4.4 | WP_054777120.1 | -
Purine-nucleoside phosphorylase (Inosine) | Inosine + Phosphate <=> Hypoxanthine + Alpha-D-Ribose 1-phosphate | cytosol | 2.4.2.15 | WP_054777109.1 | -
Hypoxanthine phosphoribosyltransferase (Hypoxanthine) | Hypoxanthine + 5-Phospho-alpha-D-ribose 1-diphosphate => IMP + Diphosphate | cytosol | 2.4.2.8 | WP_054777740.1 | -
Purine-nucleoside phosphorylase (Deoxyinosine) | Deoxyinosine + Phosphate <=> 2-Deoxy-D-ribose 1-phosphate + Hypoxanthine | cytosol | 2.4.2.4 | WP_054777109.1 | -
Deoxyuridine phosphorylase | Deoxyuridine + Phosphate <=> 2-Deoxy-D-ribose 1-phosphate + Uracil | cytosol | 2.4.2.4 | WP_054777119.1 | -
Purine-nucleoside phosphorylase (Deoxyadenosine) | Deoxyadenosine + Phosphate <=> 2-Deoxy-D-ribose 1-phosphate + Adenine | cytosol | 2.4.2.1 | WP_054777109.1 | -
Purine-nucleoside phosphorylase (Deoxyguanosine) | Deoxyguanosine + Phosphate <=> 2-Deoxy-D-ribose 1-phosphate + Guanine | cytosol | 2.4.2.4 | WP_054777109.1 | -
Thymidine phosphorylase | Phosphate + Thymidine <=> 2-Deoxy-D-ribose 1-phosphate + Thymine | cytosol | 2.4.2.4 | WP_054777119.1 | -
Guanine deaminase | Guanine + H+ + H2O => Ammonium + Xanthine | cytosol | 3.5.4.3 | WP_054777526.1 | -
Purine-nucleoside phosphorylase (Xanthosine) | Phosphate + Xanthosine <=> Alpha-D-Ribose 1-phosphate + Xanthine | cytosol | 2.4.2.1 | WP_054777109.1 | -
Purine-nucleoside phosphorylase (Adenosine) | Adenosine + Phosphate <=> Adenine + Alpha-D-Ribose 1-phosphate | cytosol | 2.4.2.1 | WP_054777109.1 | -
Adenine phosphoribosyltransferase | Adenine + 5-Phospho-alpha-D-ribose 1-diphosphate => AMP + Diphosphate | cytosol | 2.4.2.8 | WP_054777802.1 | -
Purine-nucleoside phosphorylase (Guanosine) | Guanosine + Phosphate <=> Guanine + Alpha-D-Ribose 1-phosphate | cytosol | 2.4.2.15 | WP_054777109.1 | -
Guanine phosphoribosyltransferase | Guanine + 5-Phospho-alpha-D-ribose 1-diphosphate => GMP + Diphosphate | cytosol | 2.4.2.8 | WP_054777740.1 or WP_054777802.1 | -
Guanylate kinase (GMP:ATP) | ATP + GMP <=> ADP + GDP | cytosol | 2.7.4.8 | WP_054777020.1 or WP_054777219.1 | -
Pyrimidine-nucleoside phosphorylase (uracil) | Phosphate + Uridine <=> Alpha-D-Ribose 1-phosphate + Uracil | cytosol | 2.4.2.3 | WP_054777119.1 | -
Xanthine phosphoribosyltransferase | 5-Phospho-alpha-D-ribose 1-diphosphate + Xanthine => Diphosphate + Xanthosine 5'-phosphate | cytosol | 2.4.2.8 | WP_054777785.1 | -
Adenylate kinase | AMP + ATP <=> 2 ADP | cytosol | 2.7.4.3 | WP_054777598.1 | -
Cytidine deaminase | Cytidine + H+ + H2O => Ammonium + Uridine | cytosol | 3.5.4.5 | WP_054776402.1 | -
Uridine kinase (GTP:Uridine) | GTP + Uridine => GDP + H+ + UMP | cytosol | 2.7.1.48 | - | -
5'-nucleotidase (UMP) | H2O + UMP => Phosphate + Uridine | cytosol | 3.1.3.5 | WP_054776851.1 | -
UMP kinase | ATP + UMP <=> ADP + UDP | cytosol | 2.7.4.4 | WP_054776458.1 or WP_054777237.1 | -
Cytidylate kinase (CMP) | ATP + CMP <=> ADP + CDP | cytosol | 2.7.4.25 | WP_054776458.1 | -
Nucleoside-diphosphate kinase (ATP:CDP) | ATP + CDP <=> ADP + CTP | cytosol | 2.7.4.6 | WP_054778001.1 | -
Ribonucleoside-diphosphate reductase (CDP) | CDP + Reduced thioredoxin => DCDP + H2O + Oxidized thioredoxin | cytosol | 1.17.4.1 | WP_054777113.1 | -
Cytidylate kinase (dCMP) | ATP + DCMP <=> ADP + DCDP | cytosol | 2.7.4.25 | WP_054776458.1 | -
Nucleoside-diphosphate kinase (ATP:dCDP) | ATP + DCDP <=> ADP + DCTP | cytosol | 2.7.4.6 | WP_054778001.1 | -
Deoxyadenylate kinase | ATP + DAMP <=> ADP + DADP | cytosol | 2.7.4.3 | WP_054777598.1 | -
Nucleoside-diphosphate kinase (ATP:dADP) | ATP + DADP <=> ADP + DATP | cytosol | 2.7.4.6 | WP_054778001.1 | -
Guanosine kinase | ATP + Guanosine => ADP + GMP + H+ | cytosol | 2.7.1.73 | - | -
Nucleoside-diphosphate kinase (ATP:GDP) | ATP + GDP <=> ADP + GTP | cytosol | 2.7.4.6 | WP_054778001.1 | -
Nucleoside-diphosphate kinase (ATP:UDP) | ATP + UDP <=> ADP + UTP | cytosol | 2.7.4.6 | WP_054778001.1 | -
Nicotinate-nucleotide adenylyltransferase | ATP + H+ + Nicotinate D-ribonucleotide <=> Deamino-NAD+ + Diphosphate | cytosol | 2.7.7.18 | - | -
5'-nucleotidase (dAMP) | DAMP + H2O => Deoxyadenosine + Phosphate | cytosol | 3.1.3.89 | - | -
Deoxyadenosine deaminase | Deoxyadenosine + H+ + H2O => Deoxyinosine + Ammonium | cytosol | 3.5.4.4 | WP_054777120.1 | -
Nucleoside triphosphate pyrophosphorylase (gtp) | GTP + H2O => GMP + H+ + Diphosphate | cytosol | 3.6.1.8 | WP_054777572.1 | -
Ribonucleoside-diphosphate reductase (ADP) | ADP + Reduced thioredoxin => DADP + H2O + Oxidized thioredoxin | cytosol | 1.17.4.1 | WP_054777113.1 | -
Ribonucleoside-diphosphate reductase (GDP) | GDP + Reduced thioredoxin => DGDP + H2O + Oxidized thioredoxin | cytosol | 1.17.4.1 | WP_054777113.1 | -
Deoxyguanylate kinase (dGMP:ATP) | ATP + DGMP <=> ADP + DGDP | cytosol | 2.7.4.8 | WP_054777020.1 or WP_054777219.1 | -
Nucleoside-diphosphate kinase (ATP:dGDP) | ATP + DGDP <=> ADP + DGTP | cytosol | 2.7.4.6 | WP_054778001.1 | -
Nucleoside triphosphate pyrophosphorylase (dgtp) | DGTP + H2O => DGMP + H+ + Diphosphate | cytosol | 3.6.1.19 | WP_054777572.1 | -
Ribonucleoside-diphosphate reductase (UDP) | Reduced thioredoxin + UDP => DUDP + H2O + Oxidized thioredoxin | cytosol | 1.17.4.1 | WP_054777113.1 | -
Nucleoside-diphosphate kinase (ATP:dUDP) | ATP + DUDP <=> ADP + DUTP | cytosol | 2.7.4.6 | WP_054778001.1 | -
Uridylate kinase (dUMP) | ATP + DUMP <=> ADP + DUDP | cytosol | 2.7.4.9 | WP_054776458.1 or WP_054777237.1 | -
DTMP kinase | ATP + DTMP <=> ADP + DTDP | cytosol | 2.7.4.9 | - | -
Nucleoside-diphosphate kinase (ATP:dTDP) | ATP + DTDP <=> ADP + DTTP | cytosol | 2.7.4.6 | WP_054778001.1 | -
Deoxyuridine kinase (ATP:Deoxyuridine) | ATP + Deoxyuridine => ADP + DUMP + H+ | cytosol | 2.7.1.21 | WP_054777514.1 | -
5'-nucleotidase (dUMP) | DUMP + H2O => Deoxyuridine + Phosphate | cytosol | 3.1.3.89 | WP_054776851.1 | -
5'-nucleotidase (dTMP) | DTMP + H2O => Phosphate + Thymidine | cytosol | 3.1.3.89 | WP_054776851.1 | -
Thymidine kinase (ATP:thymidine) | ATP + Thymidine => ADP + DTMP + H+ | cytosol | 2.7.1.21 | WP_054777514.1 | -

Genes: WP_054777120.1, WP_054777598.1, WP_054777802.1, WP_054776402.1, WP_054776458.1, WP_054777020.1, WP_054777219.1, WP_054777514.1, WP_054777119.1, WP_054777526.1, WP_054777740.1, WP_054778001.1, WP_054776851.1, WP_054777572.1, WP_054777109.1, WP_054777113.1, WP_054777237.1, WP_054777785.1